Pinx1
Organism: Rattus norvegicus (translated from human by orthology)
Evidence: text mining, prediction, high-throughput screens or automatic expansion of pathway diagrams; not curated as such by hand
Identifier: A0A8I6A1H3

Text-mined or predicted regulation:
1. Transcription factors without a cited paper, each regulates transcription of Pinx1: A0A8I5ZMQ8, Egr1, Ets1, Fos, Foxp1, Gata2, Gata3, Hnf4a, Mitf, Tal1, Tfap2c, Tp53 [PAZAR, DoRothEA confidence D]; Myc [ENCODE-proximal]